Phytohormone action > auxin > biosynthesis > indole-3-acetamide (IAM) pathway
Cardamine hirsuta, MapMan bin assignment (PLAZA 5.0)

Identifier: 11.2.1.2
Parent bin: Phytohormone action > auxin > biosynthesis
Child terms with annotated genes: Phytohormone action > auxin > biosynthesis > indole-3-acetamide (IAM) pathway > indole-3-acetamide hydrolase (1)

Phytohormone action > auxin > biosynthesis > indole-3-acetamide (IAM) pathway > indole-3-acetamide hydrolase (1):
CARHR008880
